Thymidylate biosynthesis in Parasphaerochaeta coccoides DSM 17374

Genome GCF_000208385.1 (Spirochaetota); 4 of 7 orthologous groups present.

- NrdD, Anaerobic ribonucleoside-triphosphate reductase (COG1328; EC 1.1.98.6): SPICO_RS04365 (WP_013739466.1, 785 aa), SPICO_RS09000 (WP_041396024.1, 845 aa)
- Dut, dUTP pyrophosphatase (dUTPase) (COG0756; EC 3.6.1.23): SPICO_RS03040 (WP_013739224.1, 148 aa)
- ThyX, Thymidylate synthase, FAD-dependent (COG1351; EC 2.1.1.148): SPICO_RS08135 (WP_013740190.1, 273 aa)
- Tmk, Thymidylate kinase (COG0125; EC 2.7.4.9): SPICO_RS02970 (WP_013739211.1, 215 aa)
Not found in this genome: Dcd (COG0717), Dut2 (COG4508), ThyA (COG0207)
